Organism: Streptomyces olivochromogenes. Proteins placed by automatic annotation (unreviewed entries).

Sub-pathway: iminoaspartate from L-aspartate (oxidase route)
Step 1 of 1: L-aspartate oxidase (EC 1.4.3.16). Genes: nadB (SO3561_04768, A0A250VGF3)
  L-aspartate + O2 = iminosuccinate + H2O2 [RHEA:25876]

Sub-pathway: nicotinate D-ribonucleotide from nicotinate
Step 1 of 1: nicotinate phosphoribosyltransferase (EC 6.3.4.21). Genes: SO3561_07109 (A0A250VNL4)
  5-phospho-alpha-D-ribose 1-diphosphate + nicotinate + ATP + H2O = nicotinate beta-D-ribonucleotide + ADP + phosphate + diphosphate [RHEA:36163]

Sub-pathway: quinolinate from L-kynurenine
Step 2 of 3: kynureninase (EC 3.7.1.3). Genes: kynU (SO3561_04558, A0A250VFQ6)
  L-kynurenine + H2O = anthranilate + L-alanine + H(+) [RHEA:16813]
  3-hydroxy-L-kynurenine + H2O = 3-hydroxyanthranilate + L-alanine + H(+) [RHEA:25143]

Sub-pathway: quinolinate from iminoaspartate
Step 1 of 1: quinolinate synthase (EC 2.5.1.72). Genes: nadA (SO3561_02302, A0A250V9C7)
  iminosuccinate + dihydroxyacetone phosphate = quinolinate + phosphate + 2 H2O + H(+) [RHEA:25888]

Sub-pathway: nicotinate D-ribonucleotide from quinolinate
Step 1 of 1: nicotinate-nucleotide diphosphorylase (carboxylating) (EC 2.4.2.19). Genes: SO3561_04769 (A0A250VGQ8)
  nicotinate beta-D-ribonucleotide + CO2 + diphosphate = quinolinate + 5-phospho-alpha-D-ribose 1-diphosphate + 2 H(+) [RHEA:12733]

Sub-pathway: deamido-NAD(+) from nicotinate D-ribonucleotide
Step 1 of 1: nicotinate-nucleotide adenylyltransferase (EC 2.7.7.18). Genes: nadD (SO3561_01618, A0A250V7F8)
  nicotinate beta-D-ribonucleotide + ATP + H(+) = deamido-NAD(+) + diphosphate [RHEA:22860]

Sub-pathway: NAD(+) from deamido-NAD(+) (L-Gln route)
Step 1 of 1: NAD(+) synthase (glutamine-hydrolyzing) (EC 6.3.5.1). Genes: nadE (SO3561_02397, A0A250V9Q3)
  deamido-NAD(+) + L-glutamine + ATP + H2O = L-glutamate + AMP + diphosphate + NAD(+) + H(+) [RHEA:24384]

Pathway: NAD(+) biosynthesis (cofactor biosynthesis) in Streptomyces olivochromogenes.
